One subsystem of EMBL GEMs Geodermatophilus nigrescens DSM 45408, a genome-scale metabolic model of Geodermatophilus nigrescens DSM 45408: 3 reactions and 5 genes.
The model file names no subsystems; reactions are grouped by the subsystem or pathway that their identifiers have in BiGG, VMH, KEGG or MetaCyc, so a group may be only a fragment of its pathway.

reaction | equation | compartment | EC | gene rule | PMID
Beta-glucosidase | H2O + Cellobiose => 2 D-Glucose | cytosol | 3.2.1.74 | WP_073419632.1 or WP_083628626.1 | -
Alpha glucosidase | H2O + Maltose => 2 D-Glucose | cytosol | 3.2.1.20 | WP_073419109.1 or WP_073420959.1 | -
Maltose phosphorylase | Maltose + Phosphate => D-Glucose + Beta D Glucose 1 phosphate | cytosol | 2.4.1.8 | WP_073419961.1 | -

Subsystem: Starch and sucrose metabolism